Organism: Brassica oleracea

Inferred computationally, by protein orthology, from the curated rice pathway; names of forms and residue numbers follow that pathway's proteins.

Steps in order:

Reaction 1: Phenylalanine ammonia-lyase
Inputs: L-Phe
Outputs: NH3 + trans-cinnamate
Takes place in: cytosol
Catalysed by: Homologues of phenylalanine ammonia-lyase (LOC_OS04G43760.1), phenylalanine ammonia-lyase activity (EC 4.3.1.24)
Where:
  L-Phe = L-phenylalanine zwitterion
  trans-cinnamate = trans-cinnamic acid
  Homologues of phenylalanine ammonia-lyase (LOC_OS04G43760.1) = any of Bo00703s080, LOC106342153, LOC106342166, LOC106294585, Bo4g145690, LOC106300639, LOC106311920
Follows, from another pathway: aromatic amino acid transferase
Next: step 2

Reaction 2: Trans-cinnamate 4-monooxygenase
Inputs: trans-cinnamate + O2 + NADPH + H+
Outputs: H2O + NADP+ + 4-coumarate
Takes place in: cytosol
Catalysed by: Homologues of cytochrome P450 (LOC_OS05G25640.1), trans-cinnamate 4-monooxygenase activity (EC 1.14.14.91)
Where:
  4-coumarate = trans-4-coumaric acid
  Homologues of cytochrome P450 (LOC_OS05G25640.1) = any of LOC106336023, LOC106337156, LOC106342634, LOC106295375, LOC106329505

Genes (12): Bo00703s080, Bo4g145690, LOC106294585, LOC106295375, LOC106300639, LOC106311920, LOC106329505, LOC106336023, LOC106337156, LOC106342153, LOC106342166, LOC106342634

These steps make up the pathway: Phenylpropanoid biosynthesis, initial reactions
Plant Reactome R-BOL-1119582; GO: coumarin biosynthetic process (GO:0009805)

Parent pathway: Secondary metabolism